Nitrate reduction (assimilation) in Modestobacter versicolor

Class: Nitrogen metabolism. Proteins placed by automatic annotation (unreviewed entries).

Member: assimilatory sulfite reductase (ferredoxin) (EC 1.8.7.1). Genes: DMO24_11240 (A0A323VAS5)
  hydrogen sulfide + 6 oxidized [2Fe-2S]-[ferredoxin] + 3 H2O = sulfite + 6 reduced [2Fe-2S]-[ferredoxin] + 7 H(+) [RHEA:23132]
